# Purine metabolism - Adhaeribacter swui
KEGG pathway aswu00230
Organism: Adhaeribacter swui (Prokaryotes > Bacteria > Bacteroidota > Adhaeribacter)
Projected from a reference pathway through KEGG orthologs, so not all of it need apply to this organism.
Class: Metabolism > Nucleotide metabolism

De novo purine biosynthesis, PRPP + glutamine => IMP (module M00048, complete in this genome)
Step 1: 5-Phospho-alpha-D-ribose 1-diphosphate + L-Glutamine => 5-Phosphoribosylamine. 5-Phosphoribosylamine + Diphosphate + L-Glutamate <=> L-Glutamine + 5-Phospho-alpha-D-ribose 1-diphosphate + H2O (R01072, EC 2.4.2.14). Catalysed by amidophosphoribosyltransferase: HUW51_18625.
Step 2: 5-Phosphoribosylamine => 5'-Phosphoribosylglycinamide. ATP + 5-Phosphoribosylamine + Glycine <=> ADP + Orthophosphate + 5'-Phosphoribosylglycinamide (R04144, EC 6.3.4.13). Catalysed by phosphoribosylamine---glycine ligase: purD (HUW51_22145).
Step 3: 5'-Phosphoribosylglycinamide => 5'-Phosphoribosyl-N-formylglycinamide. 10-Formyltetrahydrofolate + 5'-Phosphoribosylglycinamide <=> Tetrahydrofolate + 5'-Phosphoribosyl-N-formylglycinamide (R04325, EC 2.1.2.2). Catalysed by phosphoribosylglycinamide formyltransferase 1: purN (HUW51_09370).
Step 4: 5'-Phosphoribosyl-N-formylglycinamide => 2-(Formamido)-N1-(5'-phosphoribosyl)acetamidine. ATP + 5'-Phosphoribosyl-N-formylglycinamide + L-Glutamine + H2O <=> ADP + Orthophosphate + 2-(Formamido)-N1-(5'-phosphoribosyl)acetamidine + L-Glutamate (R04463, EC 6.3.5.3). Catalysed by phosphoribosylformylglycinamidine synthase subunit PurS: purS (HUW51_02885); phosphoribosylformylglycinamidine synthase subunit PurQ / glutaminase: purQ (HUW51_02860); phosphoribosylformylglycinamidine synthase subunit PurL: purL (HUW51_14870).
Step 5: 2-(Formamido)-N1-(5'-phosphoribosyl)acetamidine => Aminoimidazole ribotide. ATP + 2-(Formamido)-N1-(5'-phosphoribosyl)acetamidine <=> ADP + Orthophosphate + Aminoimidazole ribotide (R04208, EC 6.3.3.1). Catalysed by phosphoribosylformylglycinamidine cyclo-ligase: HUW51_07610.
Step 6: Aminoimidazole ribotide => 5-Carboxyamino-1-(5-phospho-D-ribosyl)imidazole. ATP + Aminoimidazole ribotide + HCO3- <=> ADP + Orthophosphate + 5-Carboxyamino-1-(5-phospho-D-ribosyl)imidazole (R07404, EC 6.3.4.18). Catalysed by 5-(carboxyamino)imidazole ribonucleotide synthase: HUW51_23550.
Step 7: 5-Carboxyamino-1-(5-phospho-D-ribosyl)imidazole <=> 1-(5-Phospho-D-ribosyl)-5-amino-4-imidazolecarboxylate (R07405, EC 5.4.99.18). Catalysed by 5-(carboxyamino)imidazole ribonucleotide mutase: purE (HUW51_23545).
Step 8: 1-(5-Phospho-D-ribosyl)-5-amino-4-imidazolecarboxylate <=> 1-(5'-Phosphoribosyl)-5-amino-4-(N-succinocarboxamide)-imidazole. ATP + 1-(5-Phospho-D-ribosyl)-5-amino-4-imidazolecarboxylate + L-Aspartate <=> ADP + Orthophosphate + 1-(5'-Phosphoribosyl)-5-amino-4-(N-succinocarboxamide)-imidazole (R04591, EC 6.3.2.6). Catalysed by phosphoribosylaminoimidazole-succinocarboxamide synthase: HUW51_23995.
Step 9: 1-(5'-Phosphoribosyl)-5-amino-4-(N-succinocarboxamide)-imidazole <=> 1-(5'-Phosphoribosyl)-5-amino-4-imidazolecarboxamide. 1-(5'-Phosphoribosyl)-5-amino-4-(N-succinocarboxamide)-imidazole <=> Fumarate + 1-(5'-Phosphoribosyl)-5-amino-4-imidazolecarboxamide (R04559, EC 4.3.2.2). Catalysed by adenylosuccinate lyase: purB (HUW51_18435).
Step 10: 1-(5'-Phosphoribosyl)-5-amino-4-imidazolecarboxamide => 1-(5'-Phosphoribosyl)-5-formamido-4-imidazolecarboxamide. 10-Formyltetrahydrofolate + 1-(5'-Phosphoribosyl)-5-amino-4-imidazolecarboxamide <=> Tetrahydrofolate + 1-(5'-Phosphoribosyl)-5-formamido-4-imidazolecarboxamide (R04560, EC 2.1.2.3). Catalysed by phosphoribosylaminoimidazolecarboxamide formyltransferase / IMP cyclohydrolase: purH (HUW51_09375).
Step 11: 1-(5'-Phosphoribosyl)-5-formamido-4-imidazolecarboxamide <=> IMP. IMP + H2O <=> 1-(5'-Phosphoribosyl)-5-formamido-4-imidazolecarboxamide (R01127, EC 3.5.4.10). Catalysed by phosphoribosylaminoimidazolecarboxamide formyltransferase / IMP cyclohydrolase: purH.

Guanine ribonucleotide biosynthesis, IMP => GDP,GTP (module M00050, complete in this genome)
Step 1: IMP => Xanthosine 5'-phosphate. IMP + NAD+ + H2O <=> Xanthosine 5'-phosphate + NADH + H+ (R01130, EC 1.1.1.205). Catalysed by IMP dehydrogenase: guaB (HUW51_14645).
Step 2: Xanthosine 5'-phosphate => GMP. ATP + Xanthosine 5'-phosphate + Ammonia <=> AMP + Diphosphate + GMP (R01230, EC 6.3.5.2). Catalysed by GMP synthase (glutamine-hydrolysing): guaA (HUW51_16150). Alternatively: ATP + Xanthosine 5'-phosphate + L-Glutamine + H2O <=> AMP + Diphosphate + GMP + L-Glutamate (R01231, EC 6.3.5.2). Catalysed by GMP synthase (glutamine-hydrolysing): guaA.
Step 3: GMP <=> GDP. ATP + GMP <=> ADP + GDP (R00332, EC 2.7.4.8). Catalysed by guanylate kinase: gmk (HUW51_03535).
Step 4: GDP <=> GTP. ATP + GDP <=> ADP + GTP (R00330, EC 2.7.4.6). Catalysed by nucleoside-diphosphate kinase: HUW51_09455.

Adenine ribonucleotide biosynthesis, IMP => ADP,ATP (module M00049, complete in this genome)
Step 1: IMP => N6-(1,2-Dicarboxyethyl)-AMP. GTP + IMP + L-Aspartate <=> GDP + Orthophosphate + N6-(1,2-Dicarboxyethyl)-AMP (R01135, EC 6.3.4.4). Catalysed by adenylosuccinate synthase: HUW51_01575.
Step 2: N6-(1,2-Dicarboxyethyl)-AMP => AMP. N6-(1,2-Dicarboxyethyl)-AMP <=> Fumarate + AMP (R01083, EC 4.3.2.2). Catalysed by adenylosuccinate lyase: purB.
Step 3: AMP <=> ADP. ATP + AMP <=> 2 ADP (R00127, EC 2.7.4.3). Catalysed by adenylate kinase: HUW51_14265.
Step 4: ADP <=> ATP. ATP + NDP <=> ADP + Nucleoside triphosphate (R00331, EC 2.7.4.6). Catalysed by nucleoside-diphosphate kinase: HUW51_09455.

Deoxyribonucleotide biosynthesis, ADP/GDP/CDP/UDP => dATP/dGTP/dCTP/dUTP (module M00053, complete in this genome)
Step 1: ADP => dADP. dADP + Thioredoxin disulfide + H2O <=> Thioredoxin + ADP (R02017, EC 1.17.4.1). Catalysed by ribonucleoside-diphosphate reductase alpha chain: HUW51_08435; ribonucleoside-diphosphate reductase beta chain: HUW51_08430.
Step 2: dADP <=> dATP. ATP + dADP <=> ADP + dATP (R01137, EC 2.7.4.6). Catalysed by nucleoside-diphosphate kinase: HUW51_09455.
Step 3: New starting compound: GDP => dGDP. dGDP + Thioredoxin disulfide + H2O <=> GDP + Thioredoxin (R02019, EC 1.17.4.1). Catalysed by ribonucleoside-diphosphate reductase alpha chain: HUW51_08435; ribonucleoside-diphosphate reductase beta chain: HUW51_08430.
Step 4: dGDP <=> dGTP. ATP + dGDP <=> ADP + dGTP (R01857, EC 2.7.4.6). Catalysed by nucleoside-diphosphate kinase: HUW51_09455.
Step 5: New starting compound: CDP => dCDP. dCDP + Thioredoxin disulfide + H2O <=> Thioredoxin + CDP (R02024, EC 1.17.4.1). Catalysed by ribonucleoside-diphosphate reductase alpha chain: HUW51_08435; ribonucleoside-diphosphate reductase beta chain: HUW51_08430.
Step 6: dCDP => dCTP. ATP + dCDP <=> ADP + dCTP (R02326, EC 2.7.4.6). Catalysed by nucleoside-diphosphate kinase: HUW51_09455.
Step 7: New starting compound: UDP => dUDP. dUDP + Thioredoxin disulfide + H2O <=> Thioredoxin + UDP (R02018, EC 1.17.4.1). Catalysed by ribonucleoside-diphosphate reductase alpha chain: HUW51_08435; ribonucleoside-diphosphate reductase beta chain: HUW51_08430.
Step 8: dUDP => dUTP. ATP + dUDP <=> ADP + dUTP (R02331, EC 2.7.4.6). Catalysed by nucleoside-diphosphate kinase: HUW51_09455.

Guanine ribonucleotide degradation, GMP => Urate (module M00959, complete in this genome)
Step 1: GMP => Guanosine. GMP + H2O <=> Guanosine + Orthophosphate (R01227, EC 3.1.3.5). Catalysed by 5'-nucleotidase: HUW51_03815, HUW51_11305; 5'/3'-nucleotidase: surE (HUW51_10350).
Step 2: Guanosine <=> Guanine. Guanosine + Orthophosphate <=> Guanine + alpha-D-Ribose 1-phosphate (R02147, EC 2.4.2.1). Catalysed by purine-nucleoside phosphorylase: HUW51_02270; purine/pyrimidine-nucleoside phosphorylase: HUW51_06290.
Step 3: Guanine => Xanthine. Guanine + H2O <=> Xanthine + Ammonia (R01676, EC 3.5.4.3). Catalysed by guanine deaminase: HUW51_16255.
Step 4: Xanthine => Urate. Xanthine + NAD+ + H2O <=> Urate + NADH + H+ (R02103, EC 1.17.1.4). Catalysed by xanthine dehydrogenase YagR molybdenum-binding subunit: HUW51_01120, HUW51_22600; xanthine dehydrogenase YagS FAD-binding subunit: HUW51_01125, HUW51_22595; xanthine dehydrogenase YagT iron-sulfur-binding subunit: HUW51_01130, HUW51_22590.

Adenine ribonucleotide degradation, AMP => Urate (module M00958, partly present)
Step 1: AMP => IMP. Reaction R00181. No gene is listed for this step.
Step 2: IMP => Inosine. IMP + H2O <=> Inosine + Orthophosphate (R01126, EC 3.1.3.5). Catalysed by 5'-nucleotidase: HUW51_03815, HUW51_11305; 5'/3'-nucleotidase: surE.
Step 3: From the substrate of step 1: AMP => Adenosine. AMP + H2O <=> Adenosine + Orthophosphate (R00183, EC 3.1.3.5). Catalysed by 5'-nucleotidase: HUW51_03815, HUW51_11305; 5'/3'-nucleotidase: surE.
Step 4: Adenosine => Inosine. Reaction R01560. No gene is listed for this step.
Step 5: Inosine <=> Hypoxanthine. Inosine + Orthophosphate <=> Hypoxanthine + alpha-D-Ribose 1-phosphate (R01863, EC 2.4.2.1). Catalysed by purine-nucleoside phosphorylase: HUW51_02270; purine/pyrimidine-nucleoside phosphorylase: HUW51_06290.
Step 6: Hypoxanthine => Xanthine. Hypoxanthine + NAD+ + H2O <=> Xanthine + NADH + H+ (R01768, EC 1.17.1.4). Catalysed by xanthine dehydrogenase YagR molybdenum-binding subunit: HUW51_01120, HUW51_22600; xanthine dehydrogenase YagS FAD-binding subunit: HUW51_01125, HUW51_22595; xanthine dehydrogenase YagT iron-sulfur-binding subunit: HUW51_01130, HUW51_22590.
Step 7: Xanthine => Urate. Reaction R02103 (HUW51_01120, HUW51_22600, HUW51_01125, HUW51_22595, HUW51_01130, HUW51_22590), as in step 4 of module M00959.

Further reactions
* D-Ribose 5-phosphate => 5-Phospho-alpha-D-ribose 1-diphosphate. ATP + D-Ribose 5-phosphate <=> AMP + 5-Phospho-alpha-D-ribose 1-diphosphate (R01049, EC 2.7.6.1). Catalysed by ribose-phosphate pyrophosphokinase: HUW51_14860.
* AMP => Adenine. AMP + H2O <=> Adenine + D-Ribose 5-phosphate (R00182, EC 3.2.2.4). Catalysed by AMP nucleosidase: HUW51_23045.
* Adenine => Hypoxanthine. Adenine + H2O <=> Hypoxanthine + Ammonia (R01244, EC 3.5.4.2). Catalysed by adenine deaminase: ade (HUW51_14430).
* Hypoxanthine => IMP. IMP + Diphosphate <=> Hypoxanthine + 5-Phospho-alpha-D-ribose 1-diphosphate (R01132, EC 2.4.2.8). Catalysed by hypoxanthine phosphoribosyltransferase: hpt (HUW51_14260).
* Adenine <=> Deoxyadenosine. Deoxyadenosine + Orthophosphate <=> Adenine + 2-Deoxy-D-ribose 1-phosphate (R02557, EC 2.4.2.1). Catalysed by purine-nucleoside phosphorylase: HUW51_02270.
* Deoxyadenosine => dAMP. ATP + Deoxyadenosine <=> ADP + dAMP (R02089, EC 2.7.1.76). Catalysed by deoxyadenosine/deoxycytidine kinase: HUW51_03515.
* dAMP <=> dADP. ATP + dAMP <=> ADP + dADP (R01547, EC 2.7.4.3). Catalysed by adenylate kinase: HUW51_14265.
* dAMP <=> Deoxyadenosine. dAMP + H2O <=> Deoxyadenosine + Orthophosphate (R02088, EC 3.1.3.5, 3.1.3.89). Catalysed by 5'-nucleotidase: HUW51_03815, HUW51_11305; 5'/3'-nucleotidase: surE; 5'-nucleotidase: HUW51_17000.
* Deoxyinosine <=> Hypoxanthine. Deoxyinosine + Orthophosphate <=> Hypoxanthine + 2-Deoxy-D-ribose 1-phosphate (R02748, EC 2.4.2.1). Catalysed by purine-nucleoside phosphorylase: HUW51_02270.
* Adenosine <=> Adenine. Adenosine + Orthophosphate <=> Adenine + alpha-D-Ribose 1-phosphate (R01561, EC 2.4.2.1). Catalysed by purine-nucleoside phosphorylase: HUW51_02270; purine/pyrimidine-nucleoside phosphorylase: HUW51_06290.
* Xanthine => Xanthosine 5'-phosphate. Xanthosine 5'-phosphate + Diphosphate <=> Xanthine + 5-Phospho-alpha-D-ribose 1-diphosphate (R02142, EC 2.4.2.8). Catalysed by hypoxanthine phosphoribosyltransferase: hpt.
* Xanthosine 5'-phosphate => Xanthosine. Xanthosine 5'-phosphate + H2O <=> Xanthosine + Orthophosphate (R02719, EC 3.1.3.5). Catalysed by 5'-nucleotidase: HUW51_03815, HUW51_11305; 5'/3'-nucleotidase: surE.
* Xanthosine <=> Xanthine. Xanthosine + Orthophosphate <=> Xanthine + alpha-D-Ribose 1-phosphate (R02297, EC 2.4.2.1). Catalysed by purine-nucleoside phosphorylase: HUW51_02270; purine/pyrimidine-nucleoside phosphorylase: HUW51_06290.
* Urea => HCO3- + Ammonia. Urea + 2 H2O <=> HCO3- + 2 Ammonia (R13420, EC 3.5.1.5). Catalysed by urease subunit alpha: ureC (HUW51_22355); urease subunit beta: HUW51_22360; urease subunit gamma: ureA (HUW51_22365).
* ATP => 3',5'-Cyclic AMP. ATP <=> 3',5'-Cyclic AMP + Diphosphate (R00089, EC 4.6.1.1). Catalysed by adenylate cyclase: HUW51_17575.
* 3',5'-Cyclic AMP => AMP. 3',5'-Cyclic AMP + H2O <=> AMP (R00191, EC 3.1.4.53). Catalysed by 3',5'-cyclic-AMP phosphodiesterase: HUW51_15505.
* Guanine => GMP. GMP + Diphosphate <=> Guanine + 5-Phospho-alpha-D-ribose 1-diphosphate (R01229, EC 2.4.2.8). Catalysed by hypoxanthine phosphoribosyltransferase: hpt.
* dGTP => dGMP. dGTP + H2O <=> dGMP + Diphosphate (R01855, EC 3.6.1.-). Catalysed by XTP/dITP diphosphohydrolase: HUW51_12205.
* dGMP <=> Deoxyguanosine. dGMP + H2O <=> Deoxyguanosine + Orthophosphate (R01968, EC 3.1.3.5, 3.1.3.89). Catalysed by 5'-nucleotidase: HUW51_03815, HUW51_11305; 5'/3'-nucleotidase: surE; 5'-nucleotidase: HUW51_17000.
* dGMP <=> dGDP. ATP + dGMP <=> ADP + dGDP (R02090, EC 2.7.4.8). Catalysed by guanylate kinase: gmk.
* N6-Succino-2-amino-2'-deoxyadenylate => dZMP. N6-Succino-2-amino-2'-deoxyadenylate <=> dZMP + Fumarate (R12851, EC 4.3.2.2). Catalysed by adenylosuccinate lyase: purB.
* dZMP => dZDP. dZMP + ATP <=> dZDP + ADP (R12852, EC 2.7.4.8). Catalysed by guanylate kinase: gmk.
* dZDP => dZTP. dZDP + ATP <=> dZTP + ADP (R12853, EC 2.7.4.6). Catalysed by nucleoside-diphosphate kinase: HUW51_09455.
* Deoxyguanosine <=> Guanine. Deoxyguanosine + Orthophosphate <=> Guanine + 2-Deoxy-D-ribose 1-phosphate (R01969, EC 2.4.2.1). Catalysed by purine-nucleoside phosphorylase: HUW51_02270.
* GTP => Guanosine 3'-diphosphate 5'-triphosphate. ATP + GTP <=> AMP + Guanosine 3'-diphosphate 5'-triphosphate (R00429, EC 2.7.6.5). Catalysed by GTP diphosphokinase / guanosine-3',5'-bis(diphosphate) 3'-diphosphatase: HUW51_01590.
* Guanosine 3'-diphosphate 5'-triphosphate <=> Guanosine 3',5'-bis(diphosphate). Guanosine 3'-diphosphate 5'-triphosphate + H2O <=> Guanosine 3',5'-bis(diphosphate) + Orthophosphate (R03409, EC 3.6.1.11, 3.6.1.40). Catalysed by exopolyphosphatase / guanosine-5'-triphosphate,3'-diphosphate pyrophosphatase: HUW51_03130, HUW51_09850.
* Guanosine 3',5'-bis(diphosphate) <=> GDP. Guanosine 3',5'-bis(diphosphate) + H2O <=> GDP + Diphosphate (R00336, EC 3.1.7.2). Catalysed by GTP diphosphokinase / guanosine-3',5'-bis(diphosphate) 3'-diphosphatase: HUW51_01590.
* GTP => 3',5'-Cyclic GMP. GTP <=> 3',5'-Cyclic GMP + Diphosphate (R00434, EC 4.6.1.1). Catalysed by adenylate cyclase: HUW51_17575.
* IDP <=> ITP. ATP + IDP <=> ADP + ITP (R00722, EC 2.7.4.6). Catalysed by nucleoside-diphosphate kinase: HUW51_09455.
* ITP => IMP. ITP + H2O <=> IMP + Diphosphate (R00720, EC 3.6.1.66). Catalysed by XTP/dITP diphosphohydrolase: HUW51_12205.
* ADP-ribose => D-Ribose 5-phosphate. ADP-ribose + H2O <=> AMP + D-Ribose 5-phosphate (R01054, EC 3.6.1.13, 3.6.1.-). Catalysed by ADP-ribose diphosphatase: HUW51_12435.
* alpha-D-Ribose 1-phosphate <=> D-Ribose 5-phosphate (R01057, EC 5.4.2.2). Catalysed by phosphoglucomutase: HUW51_24075.
* XTP => Xanthosine 5'-phosphate. XTP + H2O <=> Xanthosine 5'-phosphate + Diphosphate (R02720, EC 3.6.1.66). Catalysed by XTP/dITP diphosphohydrolase: HUW51_12205.
* dIDP <=> dITP. ATP + dIDP <=> ADP + dITP (R03530, EC 2.7.4.6). Catalysed by nucleoside-diphosphate kinase: HUW51_09455.
* dITP => 2'-Deoxyinosine 5'-phosphate. dITP + H2O <=> 2'-Deoxyinosine 5'-phosphate + Diphosphate (R03531, EC 3.6.1.66). Catalysed by XTP/dITP diphosphohydrolase: HUW51_12205.
* 3'-AMP => Adenosine. 3'-AMP + H2O <=> Adenosine + Orthophosphate (R01562, EC 3.1.3.6). Catalysed by 5'/3'-nucleotidase: surE.
* Guanosine 3'-phosphate => Guanosine. Guanosine 3'-phosphate + H2O <=> Guanosine + Orthophosphate (R02148, EC 3.1.3.6). Catalysed by 5'/3'-nucleotidase: surE.
* Sulfate => Adenylyl sulfate. ATP + Sulfate <=> Diphosphate + Adenylyl sulfate (R00529, EC 2.7.7.4). Catalysed by sulfate adenylyltransferase subunit 1: cysN (HUW51_14360); sulfate adenylyltransferase subunit 2: cysD (HUW51_14365).
* Adenylyl sulfate => 3'-Phosphoadenylyl sulfate. ATP + Adenylyl sulfate <=> ADP + 3'-Phosphoadenylyl sulfate (R00509, EC 2.7.1.25). Catalysed by adenylylsulfate kinase: cysC (HUW51_14370).

Modules complete in this genome
* De novo purine biosynthesis, PRPP + glutamine => IMP (M00048)
* Adenine ribonucleotide biosynthesis, IMP => ADP,ATP (M00049)
* Guanine ribonucleotide biosynthesis, IMP => GDP,GTP (M00050)
* Deoxyribonucleotide biosynthesis, ADP/GDP/CDP/UDP => dATP/dGTP/dCTP/dUTP (M00053)
* PRPP biosynthesis, ribose-5P => PRPP (M00005)
* Guanine ribonucleotide degradation, GMP => Urate (M00959)
